Organism: Paralteromonas sediminis. Proteins placed by automatic annotation (unreviewed entries).

Member: dTDP-4-dehydrorhamnose 3,5-epimerase (EC 5.1.3.13). Genes: rfbC (DRW07_02445, A0A3N5Y5F7)
  dTDP-4-dehydro-6-deoxy-alpha-D-glucose = dTDP-4-dehydro-beta-L-rhamnose [RHEA:16969]
Member: dTDP-4-dehydrorhamnose reductase (EC 1.1.1.133). Genes: rfbD (DRW07_02450, A0A3N5Y2V9)
  dTDP-beta-L-rhamnose + NADP(+) = dTDP-4-dehydro-beta-L-rhamnose + NADPH + H(+) [RHEA:21796]

Pathway: dTDP-L-rhamnose biosynthesis (carbohydrate biosynthesis) in Paralteromonas sediminis.
